Organism: Carpinus fangiana
Source: MapMan bin assignment (PLAZA 5.0)

Genes assigned to this bin (4):
Cfa012074, Cfa022344, Cfa012075, Cfa001455

MapMan bin: Cell cycle organisation > mitosis and meiosis > metaphase to anaphase transition > Anaphase-Promoting Complex/Cyclosome (APC/C)-dependent ubiquitination > activator protein (FZR)
Identifier: 13.3.3.1.3
Parent bin: Cell cycle organisation > mitosis and meiosis > metaphase to anaphase transition > Anaphase-Promoting Complex/Cyclosome (APC/C)-dependent ubiquitination
